AGORA2 Campylobacter subantarcticus LMG 24377: Transport, periplasmatic
Organism: Campylobacter subantarcticus LMG 24377
185 reactions.

- Acetate [extracellular space] ⇌ Acetate [periplasm]. acetate diffusion extracellular to periplasm, no gene assigned.
- Acetate [periplasm] + proton [periplasm] ⇌ Acetate [cytosol] + proton [cytosol]. Acetate Reversible Transport via Proton Symport, periplasmatic, no gene assigned.
- 2-Oxoglutarate [extracellular space] ⇌ 2-Oxoglutarate [periplasm]. 2-Oxoglutarate diffusion extracellular to periplasm, no gene assigned.
- 2-Oxoglutarate [periplasm] + proton [periplasm] ⇌ 2-Oxoglutarate [cytosol] + proton [cytosol]. 2-oxoglutarate reversible transport via symport, periplasmatic, no gene assigned.
- L-alanyl-L-aspartate [extracellular space] ⇌ L-alanyl-L-aspartate [periplasm]. L-alanyl-L-aspartate diffusion extracellular to periplasm, no gene assigned.
- L-alanyl-L-aspartate [periplasm] + ATP [cytosol] + Water [cytosol] → ADP [cytosol] + L-alanyl-L-aspartate [cytosol] + proton [cytosol] + hydrogenphosphate [cytosol]. L-alanyl-L-aspartate transport via ABC system, periplasmatic, no gene assigned.
- L-alanyl-L-glutamine [extracellular space] ⇌ L-alanyl-L-glutamine [periplasm]. L-alanyl-L-glutamine diffusion extracellular to periplasm, no gene assigned.
- L-alanyl-L-glutamine [periplasm] + ATP [cytosol] + Water [cytosol] → ADP [cytosol] + L-alanyl-L-glutamine [cytosol] + proton [cytosol] + hydrogenphosphate [cytosol]. L-alanyl-L-glutamine transport via ABC system, periplasmatic, no gene assigned.
- L-alanyl-L-glutamate [extracellular space] ⇌ L-alanyl-L-glutamate [periplasm]. L-alanyl-L-glutamate diffusion extracellular to periplasm, no gene assigned.
- L-alanyl-L-glutamate [periplasm] + ATP [cytosol] + Water [cytosol] → ADP [cytosol] + L-alanyl-L-glutamate [cytosol] + proton [cytosol] + hydrogenphosphate [cytosol]. L-alanyl-L-glutamate transport via ABC system, periplasmatic, no gene assigned.
- L-alanylglycine [extracellular space] ⇌ L-alanylglycine [periplasm]. L-alanylglycine diffusion extracellular to periplasm, no gene assigned.
- L-alanylglycine [periplasm] + ATP [cytosol] + Water [cytosol] → ADP [cytosol] + L-alanylglycine [cytosol] + proton [cytosol] + hydrogenphosphate [cytosol]. L-alanylglycine transport via ABC system, periplasmatic, no gene assigned.
- L-alanyl-L-histidine [extracellular space] ⇌ L-alanyl-L-histidine [periplasm]. L-alanyl-L-histidine diffusion extracellular to periplasm, no gene assigned.
- L-alanyl-L-histidine [periplasm] + ATP [cytosol] + Water [cytosol] → ADP [cytosol] + L-alanyl-L-histidine [cytosol] + proton [cytosol] + hydrogenphosphate [cytosol]. L-alanyl-L-histidine transport via ABC system, periplasmatic, no gene assigned.
- L-alanyl-L-leucine [extracellular space] ⇌ L-alanyl-L-leucine [periplasm]. L-alanyl-L-leucine diffusion extracellular to periplasm, no gene assigned.
- L-alanyl-L-leucine [periplasm] + ATP [cytosol] + Water [cytosol] → ADP [cytosol] + L-alanyl-L-leucine [cytosol] + proton [cytosol] + hydrogenphosphate [cytosol]. L-alanyl-L-leucine transport via ABC system, periplasmatic, no gene assigned.
- L-alanyl-L-threonine [extracellular space] ⇌ L-alanyl-L-threonine [periplasm]. L-alanyl-L-threonine diffusion extracellular to periplasm, no gene assigned.
- L-alanyl-L-threonine [periplasm] + ATP [cytosol] + Water [cytosol] → ADP [cytosol] + L-alanyl-L-threonine [cytosol] + proton [cytosol] + hydrogenphosphate [cytosol]. L-alanyl-L-threonine transport via ABC system, periplasmatic, no gene assigned.
- L-arginine [extracellular space] ⇌ L-arginine [periplasm]. L-arginine diffusion extracellular to periplasm, no gene assigned.
- L-arginine [periplasm] + proton [periplasm] → L-arginine [cytosol] + proton [cytosol]. L arginine transport in via proton symport, periplasmatic, no gene assigned.
- L-arginine [periplasm] + Ornithine [cytosol] ⇌ L-arginine [cytosol] + Ornithine [periplasm]. Y+Lat2 Utilized Transport, periplasmatic, no gene assigned.
- Ornithine [extracellular space] ⇌ Ornithine [periplasm]. Ornithine diffusion extracellular to periplasm, no gene assigned.
- L-asparagine [extracellular space] ⇌ L-asparagine [periplasm]. L-asparagine diffusion extracellular to periplasm, no gene assigned.
- L-asparagine [periplasm] + proton [periplasm] ⇌ L-asparagine [cytosol] + proton [cytosol]. L-asparagine reversible transport via proton symport, periplasmatic, no gene assigned.
- L-aspartate [extracellular space] ⇌ L-aspartate [periplasm]. L-aspartate diffusion extracellular to periplasm, no gene assigned.
- L-aspartate [periplasm] + 3 proton [periplasm] → L-aspartate [cytosol] + 3 proton [cytosol]. L-asparate transport via proton symport (3 H), periplasmatic, no gene assigned.
- Biotin [extracellular space] ⇌ Biotin [periplasm]. Biotin diffusion extracellular to periplasm, no gene assigned.
- Biotin [periplasm] + proton [periplasm] ⇌ Biotin [cytosol] + proton [cytosol]. Biotin Reversible Transport via Proton Symport, periplasmatic, no gene assigned.
- butanesulfonate [extracellular space] ⇌ butanesulfonate [periplasm]. butanesulfonate diffusion extracellular to periplasm, no gene assigned.
- ATP [cytosol] + butanesulfonate [periplasm] + Water [cytosol] → ADP [cytosol] + butanesulfonate [cytosol] + proton [cytosol] + hydrogenphosphate [cytosol]. butanesulfonate transport via ABC system, periplasmatic, no gene assigned.
- Benzamide [periplasm] + proton [periplasm] ⇌ Benzamide [cytosol] + proton [cytosol]. Benzamide transport via proton symport, periplasm, no gene assigned.
- benzoate [cytosol] → benzoate [periplasm]. beta-glucuronidase reaction product export Benzoate, periplasmatic, no gene assigned.
- benzoate [extracellular space] ⇌ benzoate [periplasm]. benzoate diffusion extracellular to periplasm, no gene assigned.
- calcium(2+) [extracellular space] ⇌ calcium(2+) [periplasm]. calcium(2+) diffusion extracellular to periplasm (EC 3.6.3.8), no gene assigned.
- calcium(2+) [periplasm] + proton [cytosol] → calcium(2+) [cytosol] + proton [periplasm]. Calcium transport via proton antiport, irreversible, periplasmatic, no gene assigned.
- ATP [cytosol] + Cadmium [cytosol] + Water [cytosol] → ADP [cytosol] + Cadmium [periplasm] + proton [cytosol] + hydrogenphosphate [cytosol]. cadmium transport out via ABC system, periplasmatic, no gene assigned.
- Cadmium [extracellular space] ⇌ Cadmium [periplasm]. Cadmium diffusion extracellular to periplasm, no gene assigned.
- L-cysteinylglycine [extracellular space] ⇌ L-cysteinylglycine [periplasm]. L-cysteinylglycine diffusion extracellular to periplasm, no gene assigned.
- ATP [cytosol] + L-cysteinylglycine [periplasm] + Water [cytosol] → ADP [cytosol] + L-cysteinylglycine [cytosol] + proton [cytosol] + hydrogenphosphate [cytosol]. L-cysteinylglycine transport via ABC system, periplasmatic, no gene assigned.
- Choline [extracellular space] ⇌ Choline [periplasm]. Choline diffusion extracellular to periplasm, no gene assigned.
- Choline [periplasm] + proton [periplasm] ⇌ Choline [cytosol] + proton [cytosol]. choline transport via proton symport, reversible, periplasmatic, no gene assigned.
- Chloride [extracellular space] ⇌ Chloride [periplasm]. Chloride diffusion extracellular to periplasm, no gene assigned.
- Chloride [periplasm] ⇌ Chloride [cytosol]. Major Facilitator(MFS) TCDB:2.A.1.14.6, periplasmatic, no gene assigned.
- Carbon dioxide [extracellular space] ⇌ Carbon dioxide [periplasm]. carbon dioxide diffusion extracellular to periplasm, no gene assigned.
- Carbon dioxide [periplasm] ⇌ Carbon dioxide [cytosol]. CO2 Transporter via Diffusion, periplasmatic, no gene assigned.
- Co2+ [extracellular space] ⇌ Co2+ [periplasm]. Co2+ diffusion extracellular to periplasm, no gene assigned.
- Co2+ [cytosol] ⇌ Co2+ [periplasm]. cobalt transport in/out via permease (no H+), periplasmatic, no gene assigned.
- Cu2+ [extracellular space] ⇌ Cu2+ [periplasm]. Cu2+ diffusion extracellular to periplasm, no gene assigned.
- ATP [cytosol] + Cu2+ [periplasm] + Water [cytosol] → ADP [cytosol] + Cu2+ [cytosol] + proton [cytosol] + hydrogenphosphate [cytosol]. Copper transport via ABC system, periplasmatic, no gene assigned.
- ATP [cytosol] + Cu2+ [cytosol] + Water [cytosol] → ADP [cytosol] + Cu2+ [periplasm] + proton [cytosol] + hydrogenphosphate [cytosol]. Copper export via ATPase, periplasmatic, no gene assigned.
- laurate [extracellular space] ⇌ laurate [periplasm]. laurate diffusion extracellular to periplasm, no gene assigned.
- laurate [periplasm] ⇌ laurate [cytosol]. Fatty acid (dodecanoate) transport via facilitated irreversible diffusion, periplasmatic, no gene assigned.
- ethanesulfonate [extracellular space] ⇌ ethanesulfonate [periplasm]. ethanesulfonate diffusion extracellular to periplasm, no gene assigned.
- ATP [cytosol] + ethanesulfonate [periplasm] + Water [cytosol] → ADP [cytosol] + ethanesulfonate [cytosol] + proton [cytosol] + hydrogenphosphate [cytosol]. ethanesulfonate transport via ABC system, periplasmatic, no gene assigned.
- Fe3+ [extracellular space] ⇌ Fe3+ [periplasm]. Fe3+ diffusion extracellular to periplasm, no gene assigned.
- ATP [cytosol] + Fe3+ [periplasm] + Water [cytosol] → ADP [cytosol] + Fe3+ [cytosol] + proton [cytosol] + hydrogenphosphate [cytosol]. iron (III) transport via ABC system, periplasmatic (EC 3.6.3.30), no gene assigned.
- Folate [extracellular space] ⇌ Folate [periplasm]. Folate diffusion extracellular to periplasm, no gene assigned.
- Folate [periplasm] + proton [periplasm] ⇌ Folate [cytosol] + proton [cytosol]. FOLt, periplasmatic, no gene assigned.
- Fumarate [extracellular space] ⇌ Fumarate [periplasm]. Fumarate diffusion extracellular to periplasm, no gene assigned.
- Fumarate [periplasm] + proton [periplasm] ⇌ Fumarate [cytosol] + proton [cytosol]. fumarate reversible transport via symport, periplasmatic, no gene assigned.
- L-glutamate [extracellular space] ⇌ L-glutamate [periplasm]. L-glutamate diffusion extracellular to periplasm, no gene assigned.
- L-glutamate [periplasm] + Sodium [periplasm] → L-glutamate [cytosol] + Sodium [cytosol]. Major Facilitator (Mfs) Tcdb:2.A.18.6.3, periplasmatic, no gene assigned.
- Glycyl-L-asparagine [extracellular space] ⇌ Glycyl-L-asparagine [periplasm]. Glycyl-L-asparagine diffusion extracellular to periplasm, no gene assigned.
- ATP [cytosol] + Glycyl-L-asparagine [periplasm] + Water [cytosol] → ADP [cytosol] + Glycyl-L-asparagine [cytosol] + proton [cytosol] + hydrogenphosphate [cytosol]. Glycyl-L-asparagine transport via ABC system, periplasmatic, no gene assigned.
- Glycyl-L-aspartate [extracellular space] ⇌ Glycyl-L-aspartate [periplasm]. Glycyl-L-aspartate diffusion extracellular to periplasm, no gene assigned.
- ATP [cytosol] + Glycyl-L-aspartate [periplasm] + Water [cytosol] → ADP [cytosol] + Glycyl-L-aspartate [cytosol] + proton [cytosol] + hydrogenphosphate [cytosol]. Glycyl-L-aspartate transport via ABC system, periplasmatic, no gene assigned.
- Gly-Cys [extracellular space] ⇌ Gly-Cys [periplasm]. Gly-Cys diffusion extracellular to periplasm, no gene assigned.
- ATP [cytosol] + Gly-Cys [periplasm] + Water [cytosol] → ADP [cytosol] + Gly-Cys [cytosol] + proton [cytosol] + hydrogenphosphate [cytosol]. Gly-Cys ABC transporter, periplasmatic, no gene assigned.
- Glycyl-L-glutamine [extracellular space] ⇌ Glycyl-L-glutamine [periplasm]. Glycyl-L-glutamine diffusion extracellular to periplasm, no gene assigned.
- ATP [cytosol] + Glycyl-L-glutamine [periplasm] + Water [cytosol] → ADP [cytosol] + Glycyl-L-glutamine [cytosol] + proton [cytosol] + hydrogenphosphate [cytosol]. Glycyl-L-glutamine transport via ABC system, periplasmatic, no gene assigned.
- Glycyl-L-glutamate [extracellular space] ⇌ Glycyl-L-glutamate [periplasm]. Glycyl-L-glutamate diffusion extracellular to periplasm, no gene assigned.
- ATP [cytosol] + Glycyl-L-glutamate [periplasm] + Water [cytosol] → ADP [cytosol] + Glycyl-L-glutamate [cytosol] + proton [cytosol] + hydrogenphosphate [cytosol]. Glycyl-L-glutamate transport via ABC system, periplasmatic, no gene assigned.
- Glycylleucine [extracellular space] ⇌ Glycylleucine [periplasm]. Glycylleucine diffusion extracellular to periplasm, no gene assigned.
- Glycylleucine [periplasm] + proton [periplasm] → Glycylleucine [cytosol] + proton [cytosol]. Transport of Glycylleucine by the Apical Pept1 Amino Acid Transporters, periplasmatic, no gene assigned.
- Glycyl-L-methionine [extracellular space] ⇌ Glycyl-L-methionine [periplasm]. Glycyl-L-methionine diffusion extracellular to periplasm, no gene assigned.
- ATP [cytosol] + Glycyl-L-methionine [periplasm] + Water [cytosol] → ADP [cytosol] + Glycyl-L-methionine [cytosol] + proton [cytosol] + hydrogenphosphate [cytosol]. Glycyl-L-methionine transport via ABC system, periplasmatic, no gene assigned.
- Glycylphenylalanine [extracellular space] ⇌ Glycylphenylalanine [periplasm]. Glycylphenylalanine diffusion extracellular to periplasm, no gene assigned.
- ATP [cytosol] + Glycylphenylalanine [periplasm] + Water [cytosol] → ADP [cytosol] + Glycylphenylalanine [cytosol] + proton [cytosol] + hydrogenphosphate [cytosol]. Glycyl-L-phenylalanine transport via ABC system, periplasmatic, no gene assigned.
- Glycylproline [extracellular space] ⇌ Glycylproline [periplasm]. Glycylproline diffusion extracellular to periplasm, no gene assigned.
- ATP [cytosol] + Glycylproline [periplasm] + Water [cytosol] → ADP [cytosol] + Glycylproline [cytosol] + proton [cytosol] + hydrogenphosphate [cytosol]. Glycyl-L-proline transport via ABC system, periplasmatic, no gene assigned.
- Glycyl-L-tyrosine [extracellular space] ⇌ Glycyl-L-tyrosine [periplasm]. Glycyl-L-tyrosine diffusion extracellular to periplasm, no gene assigned.
- ATP [cytosol] + Glycyl-L-tyrosine [periplasm] + Water [cytosol] → ADP [cytosol] + Glycyl-L-tyrosine [cytosol] + proton [cytosol] + hydrogenphosphate [cytosol]. Glycyl-L-tyrosine transport via ABC system, periplasmatic, no gene assigned.
- Water [extracellular space] ⇌ Water [periplasm]. Water diffusion extracellular to periplasm, no gene assigned.
- Water [periplasm] ⇌ Water [cytosol]. H2O Transport via Diffusion, periplasmatic, no gene assigned.
- hexanesulfonate [extracellular space] ⇌ hexanesulfonate [periplasm]. hexanesulfonate diffusion extracellular to periplasm, no gene assigned.
- ATP [cytosol] + Water [cytosol] + hexanesulfonate [periplasm] → ADP [cytosol] + proton [cytosol] + hexanesulfonate [cytosol] + hydrogenphosphate [cytosol]. hexanesulfonate transport via ABC system, periplasmatic, no gene assigned.
- ATP [cytosol] + Water [cytosol] + Hg2+ [cytosol] → ADP [cytosol] + proton [cytosol] + Hg2+ [periplasm] + hydrogenphosphate [cytosol]. Mercury (Hg+2) ABC transporter, periplasmatic, no gene assigned.
- Hg2+ [extracellular space] ⇌ Hg2+ [periplasm]. Hg2+ diffusion extracellular to periplasm, no gene assigned.
- Hypoxanthine [extracellular space] ⇌ Hypoxanthine [periplasm]. Hypoxanthine diffusion extracellular to periplasm, no gene assigned.
- Hypoxanthine [periplasm] ⇌ Hypoxanthine [cytosol]. Hypoxanthine Transport, periplasmatic, no gene assigned.
- proton [extracellular space] ⇌ proton [periplasm]. proton diffusion extracellular to periplasm, no gene assigned.
- L-isoleucine [extracellular space] ⇌ L-isoleucine [periplasm]. L-isoleucine diffusion extracellular to periplasm, no gene assigned.
- ATP [cytosol] + Water [cytosol] + L-isoleucine [periplasm] → ADP [cytosol] + proton [cytosol] + L-isoleucine [cytosol] + hydrogenphosphate [cytosol]. L-isoleucine transport via ABC system, periplasmatic, no gene assigned.
- Isethionic acid [extracellular space] ⇌ Isethionic acid [periplasm]. Isethionic acid diffusion extracellular to periplasm, no gene assigned.
- ATP [cytosol] + Water [cytosol] + Isethionic acid [periplasm] → ADP [cytosol] + proton [cytosol] + Isethionic acid [cytosol] + hydrogenphosphate [cytosol]. isethionate transport via ABC system, periplasmatic, no gene assigned.
- potassium [extracellular space] ⇌ potassium [periplasm]. potassium diffusion extracellular to periplasm, no gene assigned.
- potassium [periplasm] ⇌ potassium [cytosol]. potassium transport via uniport reversible (facilitated diffusion), periplasmatic, no gene assigned.
- proton [periplasm] + potassium [cytosol] → proton [cytosol] + potassium [periplasm]. potassium proton antiporter irreversible, periplasmatic, no gene assigned.
- L-lactate [extracellular space] ⇌ L-lactate [periplasm]. L-lactate diffusion extracellular to periplasm, no gene assigned.
- proton [periplasm] + L-lactate [periplasm] ⇌ proton [cytosol] + L-lactate [cytosol]. L-Lactate Reversible Transport via Proton Symport, periplasmatic, no gene assigned.
- L-cysteate(1-) [extracellular space] ⇌ L-cysteate(1-) [periplasm]. L-cysteate(1-) diffusion extracellular to periplasm, no gene assigned.
- L-cysteate(1-) [periplasm] + ATP [cytosol] + Water [cytosol] → L-cysteate(1-) [cytosol] + ADP [cytosol] + proton [cytosol] + hydrogenphosphate [cytosol]. L-cysteate transport via ABC system, periplasmatic, no gene assigned.
- L-leucine [extracellular space] ⇌ L-leucine [periplasm]. L-leucine diffusion extracellular to periplasm, no gene assigned.
- ATP [cytosol] + Water [cytosol] + L-leucine [periplasm] → ADP [cytosol] + proton [cytosol] + L-leucine [cytosol] + hydrogenphosphate [cytosol]. L-leucine transport via ABC system, periplasmatic, no gene assigned.
- L-malate [extracellular space] ⇌ L-malate [periplasm]. (S)-malate(2-) diffusion extracellular to periplasm, no gene assigned.
- proton [periplasm] + L-malate [periplasm] ⇌ proton [cytosol] + L-malate [cytosol]. L-malate reversible transport via proton symport, periplasmatic, no gene assigned.
- L-methionyl-L-alanine [extracellular space] ⇌ L-methionyl-L-alanine [periplasm]. L-methionyl-L-alanine diffusion extracellular to periplasm, no gene assigned.
- ATP [cytosol] + Water [cytosol] + L-methionyl-L-alanine [periplasm] → ADP [cytosol] + proton [cytosol] + L-methionyl-L-alanine [cytosol] + hydrogenphosphate [cytosol]. L-methionyl-L-alanine transport via ABC system, periplasmatic, no gene assigned.
- L-methionine-R-sulfoxide [extracellular space] ⇌ L-methionine-R-sulfoxide [periplasm]. L-methionine-R-sulfoxide diffusion extracellular to periplasm, no gene assigned.
- ATP [cytosol] + Water [cytosol] + L-methionine-R-sulfoxide [periplasm] → ADP [cytosol] + proton [cytosol] + L-methionine-R-sulfoxide [cytosol] + hydrogenphosphate [cytosol]. L-methionine R-oxide transport via ABC system, periplasmatic, no gene assigned.
- L-Methionine Sulfoxide [extracellular space] ⇌ L-Methionine Sulfoxide [periplasm]. L-Methionine Sulfoxide diffusion extracellular to periplasm, no gene assigned.
- ATP [cytosol] + Water [cytosol] + L-Methionine Sulfoxide [periplasm] → ADP [cytosol] + proton [cytosol] + L-Methionine Sulfoxide [cytosol] + hydrogenphosphate [cytosol]. L-methionine S-oxide transport via ABC system, periplasmatic, no gene assigned.
- D-Methionine [extracellular space] ⇌ D-Methionine [periplasm]. D-Methionine diffusion extracellular to periplasm, no gene assigned.
- ATP [cytosol] + Water [cytosol] + D-Methionine [periplasm] → ADP [cytosol] + proton [cytosol] + D-Methionine [cytosol] + hydrogenphosphate [cytosol]. D-methionine transport via ABC system, periplasmatic, no gene assigned.
- L-methionine [extracellular space] ⇌ L-methionine [periplasm]. L-methionine diffusion extracellular to periplasm, no gene assigned.
- ATP [cytosol] + Water [cytosol] + L-methionine [periplasm] → ADP [cytosol] + proton [cytosol] + L-methionine [cytosol] + hydrogenphosphate [cytosol]. L-methionine transport via ABC system, periplasmatic, no gene assigned.
- magnesium [extracellular space] ⇌ magnesium [periplasm]. magnesium diffusion extracellular to periplasm, no gene assigned.
- ATP [cytosol] + Water [cytosol] + magnesium [periplasm] → ADP [cytosol] + proton [cytosol] + magnesium [cytosol] + hydrogenphosphate [cytosol]. magnesium transport via ABC system, periplasmatic, no gene assigned.
- Mn2+ [extracellular space] ⇌ Mn2+ [periplasm]. Mn2+ diffusion extracellular to periplasm, no gene assigned.
- proton [periplasm] + Mn2+ [periplasm] → proton [cytosol] + Mn2+ [cytosol]. manganese transport in via proton symport, periplasmatic, no gene assigned.
- Molybdate [extracellular space] ⇌ Molybdate [periplasm]. Molybdate diffusion extracellular to periplasm, no gene assigned.
- ATP [cytosol] + Water [cytosol] + Molybdate [periplasm] → ADP [cytosol] + proton [cytosol] + Molybdate [cytosol] + hydrogenphosphate [cytosol]. molybdate transport via ABC system, periplasmatic (EC 3.6.3.29), no gene assigned.
- 3-(n-Morpholino)Propanesulfonic Acid [extracellular space] ⇌ 3-(n-Morpholino)Propanesulfonic Acid [periplasm]. 3-(n-Morpholino)Propanesulfonic Acid diffusion extracellular to periplasm, no gene assigned.
- ATP [cytosol] + Water [cytosol] + 3-(n-Morpholino)Propanesulfonic Acid [periplasm] → ADP [cytosol] + proton [cytosol] + 3-(n-Morpholino)Propanesulfonic Acid [cytosol] + hydrogenphosphate [cytosol]. MOPS transport via ABC system, periplasmatic, no gene assigned.
- methanesulfonate [extracellular space] ⇌ methanesulfonate [periplasm]. methanesulfonate diffusion extracellular to periplasm, no gene assigned.
- ATP [cytosol] + Water [cytosol] + methanesulfonate [periplasm] → ADP [cytosol] + proton [cytosol] + methanesulfonate [cytosol] + hydrogenphosphate [cytosol]. methanesulfonate transport via ABC system (periplasm), periplasmatic, no gene assigned.
- Sodium [extracellular space] ⇌ Sodium [periplasm]. Sodium diffusion extracellular to periplasm, no gene assigned.
- Nicotinate [extracellular space] ⇌ Nicotinate [periplasm]. Nicotinate diffusion extracellular to periplasm, no gene assigned.
- Nicotinate [periplasm] → Nicotinate [cytosol]. Uptake of Nicotinic Acid , periplasmatic, no gene assigned.
- proton [periplasm] + Sodium [cytosol] ⇌ proton [cytosol] + Sodium [periplasm]. Sodium Proton Antiporter (H:Na Is 1:1), periplasmatic, no gene assigned.
- Ammonium [periplasm] ⇌ Ammonium [cytosol]. Transport of Ammonium ion, periplasmatic, no gene assigned.
- Ammonium [extracellular space] ⇌ Ammonium [periplasm]. Ammonium diffusion extracellular to periplasm, no gene assigned.
- O2 [periplasm] → O2 [cytosol]. O2 transport in via diffusion, periplasmatic, no gene assigned.
- O2 [extracellular space] ⇌ O2 [periplasm]. O2 diffusion extracellular to periplasm, no gene assigned.
- octadecanoate (n-C18:0) [extracellular space] ⇌ octadecanoate (n-C18:0) [periplasm]. octadecanoate (n-C18:0) diffusion extracellular to periplasm, no gene assigned.
- proton [periplasm] + octadecanoate (n-C18:0) [periplasm] → proton [cytosol] + octadecanoate (n-C18:0) [cytosol]. Octadecanoate transport via proton symport, periplasmatic, no gene assigned.
- Lead [extracellular space] ⇌ Lead [periplasm]. Lead diffusion extracellular to periplasm, no gene assigned.
- ATP [cytosol] + Water [cytosol] + Lead [cytosol] → ADP [cytosol] + proton [cytosol] + Lead [periplasm] + hydrogenphosphate [cytosol]. Lead (Pb+2) ABC transporter, periplasmatic, no gene assigned.
- Protoheme [extracellular space] ⇌ Protoheme [periplasm]. Protoheme diffusion extracellular to periplasm, no gene assigned.
- ATP [cytosol] + Water [cytosol] + Protoheme [periplasm] → ADP [cytosol] + proton [cytosol] + Protoheme [cytosol] + hydrogenphosphate [cytosol]. Heme transport via ABC system, periplasmatic, no gene assigned.
- L-phenylalanine [extracellular space] ⇌ L-phenylalanine [periplasm]. L-phenylalanine diffusion extracellular to periplasm, no gene assigned.
- proton [periplasm] + L-phenylalanine [periplasm] ⇌ proton [cytosol] + L-phenylalanine [cytosol]. L-phenylalanine reversible transport via proton symport, periplasmatic, no gene assigned.
- ATP [cytosol] + Water [cytosol] + hydrogenphosphate [periplasm] → ADP [cytosol] + proton [cytosol] + 2 hydrogenphosphate [cytosol]. phosphate transport via ABC system, periplasmatic, no gene assigned.
- proton [periplasm] + hydrogenphosphate [periplasm] ⇌ proton [cytosol] + hydrogenphosphate [cytosol]. Transport of Orthophosphate, periplasmatic, no gene assigned.
- hydrogenphosphate [extracellular space] ⇌ hydrogenphosphate [periplasm]. hydrogenphosphate diffusion extracellular to periplasm, no gene assigned.
- (R)-Pantothenate [extracellular space] ⇌ (R)-Pantothenate [periplasm]. (R)-Pantothenate diffusion extracellular to periplasm, no gene assigned.
- proton [periplasm] + (R)-Pantothenate [periplasm] ⇌ proton [cytosol] + (R)-Pantothenate [cytosol]. Pantothenate reversible transport via proton symport, periplasmatic, no gene assigned.
- proton [cytosol] + Diphosphate [cytosol] → proton [periplasm] + Diphosphate [periplasm]. Diphosphate export via proton symport, periplasmatic, no gene assigned.
- Diphosphate [extracellular space] ⇌ Diphosphate [periplasm]. Diphosphate diffusion extracellular to periplasm, no gene assigned.
- ATP [cytosol] + Water [cytosol] + Phosphonate [periplasm] ⇌ ADP [cytosol] + proton [cytosol] + hydrogenphosphate [cytosol] + Phosphonate [cytosol]. phosphonate transport via ABC system, periplasmatic, no gene assigned.
- L-proline [extracellular space] ⇌ L-proline [periplasm]. L-proline diffusion extracellular to periplasm, no gene assigned.
- L-proline [periplasm] ⇌ L-proline [cytosol]. Transport of Proline via Pat4, periplasmatic, no gene assigned.
- proton [periplasm] + L-proline [periplasm] → proton [cytosol] + L-proline [cytosol]. L proline transport in via proton symport, periplasmatic, no gene assigned.
- Sodium [periplasm] + L-proline [periplasm] → Sodium [cytosol] + L-proline [cytosol]. Na+/Proline-L Symporter, periplasmatic, no gene assigned.
- Putrescine [extracellular space] ⇌ Putrescine [periplasm]. Putrescine diffusion extracellular to periplasm, no gene assigned.
- proton [periplasm] + Putrescine [periplasm] → proton [cytosol] + Putrescine [cytosol]. putrescine transport in via proton symport, periplasmatic, no gene assigned.
- Riboflavin [extracellular space] ⇌ Riboflavin [periplasm]. Riboflavin diffusion extracellular to periplasm, no gene assigned.
- proton [periplasm] + Riboflavin [periplasm] ⇌ proton [cytosol] + Riboflavin [cytosol]. riboflavin transport in via proton symport reversible, periplasmatic, no gene assigned.
- L-serine [extracellular space] ⇌ L-serine [periplasm]. L-serine diffusion extracellular to periplasm, no gene assigned.
- proton [periplasm] + L-serine [periplasm] ⇌ proton [cytosol] + L-serine [cytosol]. L-serine reversible transport via proton symport, periplasmatic, no gene assigned.
- Siroheme [extracellular space] ⇌ Siroheme [periplasm]. Siroheme diffusion extracellular to periplasm, no gene assigned.
- ATP [cytosol] + Water [cytosol] + Siroheme [periplasm] → ADP [cytosol] + proton [cytosol] + hydrogenphosphate [cytosol] + Siroheme [cytosol]. Siroheme transport via ABC system, periplasmatic, no gene assigned.
- sulfate [extracellular space] ⇌ sulfate [periplasm]. sulfate diffusion extracellular to periplasm, no gene assigned.
- proton [periplasm] + sulfate [periplasm] ⇌ proton [cytosol] + sulfate [cytosol]. sulfate transport in via proton symport, periplasmatic, no gene assigned.
- Spermidine [extracellular space] ⇌ Spermidine [periplasm]. Spermidine diffusion extracellular to periplasm, no gene assigned.
- ATP [cytosol] + Water [cytosol] + Spermidine [periplasm] → ADP [cytosol] + proton [cytosol] + hydrogenphosphate [cytosol] + Spermidine [cytosol]. spermidine transport via ABC system, periplasmatic (EC 3.6.3.31), no gene assigned.
- Succinate [extracellular space] ⇌ Succinate [periplasm]. Succinate diffusion extracellular to periplasm, no gene assigned.
- 3 proton [periplasm] + Succinate [periplasm] → 3 proton [cytosol] + Succinate [cytosol]. Succintate transport via proton symport (3 H), periplasmatic, no gene assigned.
- proton [periplasm] + Succinate [periplasm] ⇌ proton [cytosol] + Succinate [cytosol]. succinate transport via proton symport, periplasmatic, no gene assigned.
- sulfoacetate [extracellular space] ⇌ sulfoacetate [periplasm]. sulfoacetate diffusion extracellular to periplasm, no gene assigned.
- ATP [cytosol] + Water [cytosol] + sulfoacetate [periplasm] → ADP [cytosol] + proton [cytosol] + hydrogenphosphate [cytosol] + sulfoacetate [cytosol]. sulfoacetate transport via ABC system, periplasmatic, no gene assigned.
- Taurine [extracellular space] ⇌ Taurine [periplasm]. Taurine diffusion extracellular to periplasm, no gene assigned.
- ATP [cytosol] + Water [cytosol] + Taurine [periplasm] → ADP [cytosol] + proton [cytosol] + hydrogenphosphate [cytosol] + Taurine [cytosol]. taurine transport via ABC system, periplasmatic (EC 3.6.3.36), no gene assigned.
- Thiamin [extracellular space] ⇌ Thiamin [periplasm]. Thiamin diffusion extracellular to periplasm, no gene assigned.
- proton [cytosol] + Thiamin [periplasm] ⇌ proton [periplasm] + Thiamin [cytosol]. Thiamine Transport in via Proton Antiport, periplasmatic, no gene assigned.
- L-tryptophan [extracellular space] ⇌ L-tryptophan [periplasm]. L-tryptophan diffusion extracellular to periplasm, no gene assigned.
- proton [periplasm] + L-tryptophan [periplasm] ⇌ proton [cytosol] + L-tryptophan [cytosol]. L-tryptophan reversible transport via proton symport, periplasmatic, no gene assigned.
- tetradecanoate (n-C14:0) [extracellular space] ⇌ tetradecanoate (n-C14:0) [periplasm]. tetradecanoate (n-C14:0) diffusion extracellular to periplasm, no gene assigned.
- proton [periplasm] + tetradecanoate (n-C14:0) [periplasm] → proton [cytosol] + tetradecanoate (n-C14:0) [cytosol]. Tetradecanoate transport via proton symport, periplasmatic, no gene assigned.
- L-valine [extracellular space] ⇌ L-valine [periplasm]. L-valine diffusion extracellular to periplasm, no gene assigned.
- ATP [cytosol] + Water [cytosol] + L-valine [periplasm] → ADP [cytosol] + proton [cytosol] + hydrogenphosphate [cytosol] + L-valine [cytosol]. L-valine transport via ABC system, periplasmatic, no gene assigned.
- Xanthine [extracellular space] ⇌ Xanthine [periplasm]. Xanthine diffusion extracellular to periplasm, no gene assigned.
- proton [periplasm] + Xanthine [periplasm] → proton [cytosol] + Xanthine [cytosol]. xanthine transport in via proton symport, periplasmatic, no gene assigned.
- Zinc [extracellular space] ⇌ Zinc [periplasm]. Zinc diffusion extracellular to periplasm, no gene assigned.
- ATP [cytosol] + Water [cytosol] + Zinc [periplasm] → ADP [cytosol] + proton [cytosol] + hydrogenphosphate [cytosol] + Zinc [cytosol]. zinc transport via ABC system, periplasmatic (EC 3.6.3.5), no gene assigned.